A KEGG organism pathway
Organism: Weissella ceti WS74 (Prokaryotes > Bacteria > Bacilli > Weissella)
Derived from the reference map by orthology, which does not show that the pathway is active here.

Reactions
- Carbamoyl phosphate => Carbamate. ATP + Carbamate <=> ADP + Carbamoyl phosphate (R01395, EC 2.7.2.2). Catalysed by carbamate kinase: WS74_1237.
- Ammonia => L-Glutamine. ATP + L-Glutamate + Ammonia <=> ADP + Orthophosphate + L-Glutamine (R00253, EC 6.3.1.2). Catalysed by glutamine synthetase: WS74_1056.
- CO2 => HCO3-. HCO3- + H+ <=> CO2 + H2O (R10092, EC 4.2.1.1). Catalysed by carbonic anhydrase: WS74_0281.

The pathway described above: Nitrogen metabolism - Weissella ceti WS74
KEGG pathway wct00910
Class: Metabolism > Energy metabolism
